FMN biosynthesis in Curtobacterium flaccumfaciens

Class: Cofactor biosynthesis. Proteins placed by automatic annotation (unreviewed entries).

Sub-pathway: FMN from riboflavin (ATP route)
Step 1 of 1: riboflavin kinase (EC 2.7.1.26); FAD synthase (EC 2.7.7.2). Genes: EDF64_104182 (A0A4R6DKM1)
  riboflavin + ATP = FMN + ADP + H(+) [RHEA:14357]
  FMN + ATP + H(+) = FAD + diphosphate [RHEA:17237]
